Galactose metabolism in Nereida ignava

Class: Carbohydrate metabolism. Proteins placed by automatic annotation (unreviewed entries).

Member: UDP-glucose 4-epimerase (EC 5.1.3.2). Genes: galE (NIG5292_01562, A0A0U1NLC5)
  UDP-alpha-D-glucose = UDP-alpha-D-galactose [RHEA:22168]
